# Pyruvate metabolism - Candidatus Falkowbacteria bacterium NC_groundwater_1683_Pr3_B-0.1um_40_26
KEGG pathway fbn00620
Organism: Candidatus Falkowbacteria bacterium NC_groundwater_1683_Pr3_B-0.1um_40_26 (Prokaryotes > Bacteria > Bacteria incertae sedis > Bacteria candidate phyla)
Projected from a reference pathway through KEGG orthologs, so not all of it need apply to this organism.
Only part of this genome's gene assignments is listed here.
Class: Metabolism > Carbohydrate metabolism

Reactions
Pyruvate <=> Acetyl-CoA. 2 Reduced ferredoxin + Acetyl-CoA + CO2 + 2 H+ <=> 2 Oxidized ferredoxin + Pyruvate + CoA (R01196, EC 1.2.7.1). Catalysed by pyruvate ferredoxin oxidoreductase alpha subunit: porA (HY931_02730).
Acetyl-CoA <=> Acetyl phosphate. Acetyl-CoA + Orthophosphate <=> CoA + Acetyl phosphate (R00230, EC 2.3.1.8). Catalysed by putative phosphotransacetylase: pduL (HY931_04730).
Pyruvate <=> Phosphoenolpyruvate. ATP + Pyruvate + H2O <=> AMP + Phosphoenolpyruvate + Orthophosphate (R00199, EC 2.7.9.2). Catalysed by pyruvate, water dikinase: ppsA (HY931_03635).
Phosphoenolpyruvate => Pyruvate. ATP + Pyruvate <=> ADP + Phosphoenolpyruvate (R00200, EC 2.7.1.40). Catalysed by pyruvate kinase: pyk (HY931_01655).
Phosphoenolpyruvate => Pyruvate. Nucleoside triphosphate + Pyruvate <=> NDP + Phosphoenolpyruvate (R02320, EC 2.7.1.40). Catalysed by pyruvate kinase: pyk.
